Ergosterol biosynthesis in Botrytis hyacinthi

Class: Steroid metabolism. Proteins placed by automatic annotation (unreviewed entries).

Other members. Genes: BHYA_0004g01170 (A0A4Z1H805)
